Sphingolipid metabolism in Lachancea fermentati
Subsystem of ecModel (Yeast-Species-GEMs, ec_Lachancea_fermentati_GEM), a genome-scale metabolic model of Lachancea fermentati. It holds 78 reactions and 13 genes.

1. IPS phospholipase C, EC 3.1.4.-
   H2O + mannosylinositol phosphorylceramide A (C24) -> ceramide-1 (C24) + mannose-1D-myo-inositol 1-phosphate  (endoplasmic reticulum)
   Genes: ISC1

2. ceramide-1 hydroxylase (24C), EC 1.-.-.-
   ceramide-1 (C24) + H+ + NADPH + oxygen -> ceramide-2 (C24) + H2O + NADP(+)  (endoplasmic reticulum)
   Genes: SUR2

3. dihydroceramidase, EC 3.5.1.-
   ceramide-2 (C24) -> lignoceric acid + phytosphingosine  (endoplasmic reticulum)
   Genes: YDC1

4. dihydroceramidase, EC 3.5.1.-
   lignoceric acid + sphinganine -> ceramide-1 (C24)  (endoplasmic reticulum)
   Genes: YDC1

5. dihydroceramidase (reversible), EC 3.5.1.-
   ceramide-1 (C24) -> lignoceric acid + sphinganine  (endoplasmic reticulum)
   Genes: YDC1

6. phytoceramidase, EC 3.5.1.-
   lignoceric acid + phytosphingosine -> ceramide-2 (C24)  (endoplasmic reticulum)
   Genes: YPC1

7. dihydroceramidase, EC 3.5.1.-
   cerotic acid + sphinganine -> ceramide-1 (C26)  (endoplasmic reticulum)
   Genes: YDC1

8. ceramide-1 hydroxylase (26C), EC 1.-.-.-
   ceramide-1 (C26) + H+ + NADPH + oxygen -> ceramide-2 (C26) + H2O + NADP(+)  (endoplasmic reticulum)
   Genes: SUR2

9. dihydroceramidase, EC 3.5.1.-
   ceramide-2 (C26) -> cerotic acid + phytosphingosine  (endoplasmic reticulum)
   Genes: YDC1

10. sphingolipid long chain base kinase (phytosphingosine), EC 2.7.1.91
   ATP + phytosphingosine -> ADP + H+ + phytosphingosine 1-phosphate  (endoplasmic reticulum)
   Genes: LCB5 or LCB4

11. Phytosphingosine phosphate lyase, EC 4.1.2.27
   phytosphingosine 1-phosphate -> 2-hydroxyhexadecanal + O-phosphoethanolamine  (endoplasmic reticulum)
   Genes: DPL1

12. sphingoid base-phosphate phosphatase (phytosphingosine 1-phosphate), EC 3.1.3.-
   H2O + phytosphingosine 1-phosphate -> phosphate + phytosphingosine  (endoplasmic reticulum)
   Genes: LCB3 or YSR3

13. dihydroceramidase (reversible), EC 3.5.1.-
   ceramide-1 (C26) -> cerotic acid + sphinganine  (endoplasmic reticulum)
   Genes: YDC1

14. phytosphingosine synthesis, EC 1.-.-.-
   H+ + NADPH + oxygen + sphinganine -> H2O + NADP(+) + phytosphingosine  (endoplasmic reticulum)
   Genes: SUR2

15. sphingolipid long chain base kinase (sphinganine), EC 2.7.1.91
   ATP + sphinganine -> ADP + H+ + sphinganine 1-phosphate  (endoplasmic reticulum)
   Genes: LCB5 or LCB4

16. sphinganine phosphate lyase, EC 4.1.2.27
   sphinganine 1-phosphate -> hexadecanal + O-phosphoethanolamine  (endoplasmic reticulum)
   Genes: DPL1

17. sphingoid base-phosphate phosphatase (sphinganine 1-phosphatase), EC 3.1.3.-
   H2O + sphinganine 1-phosphate -> phosphate + sphinganine  (endoplasmic reticulum)
   Genes: LCB3 or YSR3

18. IPS phospholipase C, EC 3.1.4.-
   H2O + mannosylinositol phosphorylceramide A (C26) -> ceramide-1 (C26) + mannose-1D-myo-inositol 1-phosphate  (endoplasmic reticulum)
   Genes: ISC1

19. IPS phospholipase C, EC 3.1.4.-
   H2O + mannosylinositol phosphorylceramide B' (C24) -> ceramide-2' (C24) + mannose-1D-myo-inositol 1-phosphate  (endoplasmic reticulum)
   Genes: ISC1

20. IPS phospholipase C, EC 3.1.4.-
   H2O + mannosylinositol phosphorylceramide B' (C26) -> ceramide-2' (C26) + mannose-1D-myo-inositol 1-phosphate  (endoplasmic reticulum)
   Genes: ISC1

21. IPS phospholipase C, EC 3.1.4.-
   H2O + mannosylinositol phosphorylceramide B (C24) -> ceramide-2 (C24) + mannose-1D-myo-inositol 1-phosphate  (endoplasmic reticulum)
   Genes: ISC1

22. IPS phospholipase C, EC 3.1.4.-
   H2O + mannosylinositol phosphorylceramide B (C26) -> ceramide-2 (C26) + mannose-1D-myo-inositol 1-phosphate  (endoplasmic reticulum)
   Genes: ISC1

23. IPS phospholipase C, EC 3.1.4.-
   H2O + mannosylinositol phosphorylceramide C (C24) -> ceramide-3 (C24) + mannose-1D-myo-inositol 1-phosphate  (endoplasmic reticulum)
   Genes: ISC1

24. IPS phospholipase C, EC 3.1.4.-
   H2O + mannosylinositol phosphorylceramide C (C26) -> ceramide-3 (C26) + mannose-1D-myo-inositol 1-phosphate  (endoplasmic reticulum)
   Genes: ISC1

25. IPS phospholipase C, EC 3.1.4.-
   H2O + mannosylinositol phosphorylceramide D (C24) -> ceramide-4 (C24) + mannose-1D-myo-inositol 1-phosphate  (endoplasmic reticulum)
   Genes: ISC1

26. IPS phospholipase C, EC 3.1.4.-
   H2O + mannosylinositol phosphorylceramide D (C26) -> ceramide-4 (C26) + mannose-1D-myo-inositol 1-phosphate  (endoplasmic reticulum)
   Genes: ISC1

27. IPS phospholipase C, EC 3.1.4.-
   H2O + inositol phosphomannosylinositol phosphoceramide A (C24) -> ceramide-1 (C24) + mannose-(1D-myo-inositol 1-phosphate)2  (endoplasmic reticulum)
   Genes: ISC1

28. IPS phospholipase C, EC 3.1.4.-
   H2O + inositol phosphomannosylinositol phosphoceramide A (C26) -> ceramide-1 (C26) + mannose-(1D-myo-inositol 1-phosphate)2  (endoplasmic reticulum)
   Genes: ISC1

29. IPS phospholipase C, EC 3.1.4.-
   H2O + inositol phosphomannosylinositol phosphoceramide B' (C24) -> ceramide-2' (C24) + mannose-(1D-myo-inositol 1-phosphate)2  (endoplasmic reticulum)
   Genes: ISC1

30. IPS phospholipase C, EC 3.1.4.-
   H2O + inositol phosphomannosylinositol phosphoceramide B' (C26) -> ceramide-2' (C26) + mannose-(1D-myo-inositol 1-phosphate)2  (endoplasmic reticulum)
   Genes: ISC1

31. IPS phospholipase C, EC 3.1.4.-
   H2O + inositol phosphomannosylinositol phosphoceramide B (C24) -> ceramide-2 (C24) + mannose-(1D-myo-inositol 1-phosphate)2  (endoplasmic reticulum)
   Genes: ISC1

32. IPS phospholipase C, EC 3.1.4.-
   H2O + inositol phosphomannosylinositol phosphoceramide B (C26) -> ceramide-2 (C26) + mannose-(1D-myo-inositol 1-phosphate)2  (endoplasmic reticulum)
   Genes: ISC1

33. IPS phospholipase C, EC 3.1.4.-
   H2O + inositol phosphomannosylinositol phosphoceramide C (C24) -> ceramide-3 (C24) + mannose-(1D-myo-inositol 1-phosphate)2  (endoplasmic reticulum)
   Genes: ISC1

34. IPS phospholipase C, EC 3.1.4.-
   H2O + inositol phosphomannosylinositol phosphoceramide C (C26) -> ceramide-3 (C26) + mannose-(1D-myo-inositol 1-phosphate)2  (endoplasmic reticulum)
   Genes: ISC1

35. IPS phospholipase C, EC 3.1.4.-
   H2O + inositol phosphomannosylinositol phosphoceramide D (C24) -> ceramide-4 (C24) + mannose-(1D-myo-inositol 1-phosphate)2  (endoplasmic reticulum)
   Genes: ISC1

36. IPS phospholipase C, EC 3.1.4.-
   H2O + inositol phosphomannosylinositol phosphoceramide D (C26) -> ceramide-4 (C26) + mannose-(1D-myo-inositol 1-phosphate)2  (endoplasmic reticulum)
   Genes: ISC1

37. IPS phospholipase C, EC 3.1.4.-
   H2O + inositol-P-ceramide A (C24) -> 1D-myo-inositol 3-phosphate + ceramide-1 (C24)  (mitochondrion)
   Genes: ISC1

38. IPS phospholipase C, EC 3.1.4.-
   H2O + inositol-P-ceramide A (C26) -> 1D-myo-inositol 3-phosphate + ceramide-1 (C26)  (mitochondrion)
   Genes: ISC1

39. IPS phospholipase C, EC 3.1.4.-
   H2O + inositol-P-ceramide B' (C24) -> 1D-myo-inositol 3-phosphate + ceramide-2' (C24)  (mitochondrion)
   Genes: ISC1

40. IPS phospholipase C, EC 3.1.4.-
   H2O + inositol-P-ceramide B' (C26) -> 1D-myo-inositol 3-phosphate + ceramide-2' (C26)  (mitochondrion)
   Genes: ISC1

41. IPS phospholipase C, EC 3.1.4.-
   H2O + inositol-P-ceramide B (C24) -> 1D-myo-inositol 3-phosphate + ceramide-2 (C24)  (mitochondrion)
   Genes: ISC1

42. IPS phospholipase C, EC 3.1.4.-
   H2O + inositol-P-ceramide B (C26) -> 1D-myo-inositol 3-phosphate + ceramide-2 (C26)  (mitochondrion)
   Genes: ISC1

43. IPS phospholipase C, EC 3.1.4.-
   H2O + inositol-P-ceramide C (C24) -> 1D-myo-inositol 3-phosphate + ceramide-3 (C24)  (mitochondrion)
   Genes: ISC1

44. IPS phospholipase C, EC 3.1.4.-
   H2O + inositol-P-ceramide C (C26) -> 1D-myo-inositol 3-phosphate + ceramide-3 (C26)  (mitochondrion)
   Genes: ISC1

45. IPS phospholipase C, EC 3.1.4.-
   H2O + inositol-P-ceramide D (C24) -> 1D-myo-inositol 3-phosphate + ceramide-4 (C24)  (mitochondrion)
   Genes: ISC1

46. IPS phospholipase C, EC 3.1.4.-
   H2O + inositol-P-ceramide D (C26) -> 1D-myo-inositol 3-phosphate + ceramide-4 (C26)  (mitochondrion)
   Genes: ISC1

47. IPS phospholipase C, EC 3.1.4.-
   H2O + mannosylinositol phosphorylceramide A (C24) -> ceramide-1 (C24) + mannose-1D-myo-inositol 1-phosphate  (mitochondrion)
   Genes: ISC1

48. IPS phospholipase C, EC 3.1.4.-
   H2O + mannosylinositol phosphorylceramide A (C26) -> ceramide-1 (C26) + mannose-1D-myo-inositol 1-phosphate  (mitochondrion)
   Genes: ISC1

49. IPS phospholipase C, EC 3.1.4.-
   H2O + mannosylinositol phosphorylceramide B' (C24) -> ceramide-2' (C24) + mannose-1D-myo-inositol 1-phosphate  (mitochondrion)
   Genes: ISC1

50. IPS phospholipase C, EC 3.1.4.-
   H2O + mannosylinositol phosphorylceramide B' (C26) -> ceramide-2' (C26) + mannose-1D-myo-inositol 1-phosphate  (mitochondrion)
   Genes: ISC1

51. IPS phospholipase C, EC 3.1.4.-
   H2O + mannosylinositol phosphorylceramide B (C24) -> ceramide-2 (C24) + mannose-1D-myo-inositol 1-phosphate  (mitochondrion)
   Genes: ISC1

52. IPS phospholipase C, EC 3.1.4.-
   H2O + mannosylinositol phosphorylceramide B (C26) -> ceramide-2 (C26) + mannose-1D-myo-inositol 1-phosphate  (mitochondrion)
   Genes: ISC1

53. IPS phospholipase C, EC 3.1.4.-
   H2O + mannosylinositol phosphorylceramide C (C24) -> ceramide-3 (C24) + mannose-1D-myo-inositol 1-phosphate  (mitochondrion)
   Genes: ISC1

54. IPS phospholipase C, EC 3.1.4.-
   H2O + mannosylinositol phosphorylceramide C (C26) -> ceramide-3 (C26) + mannose-1D-myo-inositol 1-phosphate  (mitochondrion)
   Genes: ISC1

55. IPS phospholipase C, EC 3.1.4.-
   H2O + mannosylinositol phosphorylceramide D (C24) -> ceramide-4 (C24) + mannose-1D-myo-inositol 1-phosphate  (mitochondrion)
   Genes: ISC1

56. IPS phospholipase C, EC 3.1.4.-
   H2O + mannosylinositol phosphorylceramide D (C26) -> ceramide-4 (C26) + mannose-1D-myo-inositol 1-phosphate  (mitochondrion)
   Genes: ISC1

57. IPS phospholipase C, EC 3.1.4.-
   H2O + inositol phosphomannosylinositol phosphoceramide A (C24) -> ceramide-1 (C24) + mannose-(1D-myo-inositol 1-phosphate)2  (mitochondrion)
   Genes: ISC1

58. IPS phospholipase C, EC 3.1.4.-
   H2O + inositol phosphomannosylinositol phosphoceramide A (C26) -> ceramide-1 (C26) + mannose-(1D-myo-inositol 1-phosphate)2  (mitochondrion)
   Genes: ISC1

59. IPS phospholipase C, EC 3.1.4.-
   H2O + inositol phosphomannosylinositol phosphoceramide B' (C24) -> ceramide-2' (C24) + mannose-(1D-myo-inositol 1-phosphate)2  (mitochondrion)
   Genes: ISC1

60. IPS phospholipase C, EC 3.1.4.-
   H2O + inositol phosphomannosylinositol phosphoceramide B' (C26) -> ceramide-2' (C26) + mannose-(1D-myo-inositol 1-phosphate)2  (mitochondrion)
   Genes: ISC1

61. IPS phospholipase C, EC 3.1.4.-
   H2O + inositol phosphomannosylinositol phosphoceramide B (C24) -> ceramide-2 (C24) + mannose-(1D-myo-inositol 1-phosphate)2  (mitochondrion)
   Genes: ISC1

62. IPS phospholipase C, EC 3.1.4.-
   H2O + inositol phosphomannosylinositol phosphoceramide B (C26) -> ceramide-2 (C26) + mannose-(1D-myo-inositol 1-phosphate)2  (mitochondrion)
   Genes: ISC1

63. IPS phospholipase C, EC 3.1.4.-
   H2O + inositol phosphomannosylinositol phosphoceramide C (C24) -> ceramide-3 (C24) + mannose-(1D-myo-inositol 1-phosphate)2  (mitochondrion)
   Genes: ISC1

64. IPS phospholipase C, EC 3.1.4.-
   H2O + inositol phosphomannosylinositol phosphoceramide C (C26) -> ceramide-3 (C26) + mannose-(1D-myo-inositol 1-phosphate)2  (mitochondrion)
   Genes: ISC1

65. IPS phospholipase C, EC 3.1.4.-
   H2O + inositol phosphomannosylinositol phosphoceramide D (C24) -> ceramide-4 (C24) + mannose-(1D-myo-inositol 1-phosphate)2  (mitochondrion)
   Genes: ISC1

66. IPS phospholipase C, EC 3.1.4.-
   H2O + inositol phosphomannosylinositol phosphoceramide D (C26) -> ceramide-4 (C26) + mannose-(1D-myo-inositol 1-phosphate)2  (mitochondrion)
   Genes: ISC1

67. IPS phospholipase C, EC 3.1.4.-
   H2O + inositol-P-ceramide A (C24) -> 1D-myo-inositol 1-phosphate + ceramide-1 (C24)  (endoplasmic reticulum)
   Genes: ISC1

68. IPS phospholipase C, EC 3.1.4.-
   H2O + inositol-P-ceramide A (C26) -> 1D-myo-inositol 1-phosphate + ceramide-1 (C26)  (endoplasmic reticulum)
   Genes: ISC1

69. IPS phospholipase C, EC 3.1.4.-
   H2O + inositol-P-ceramide B' (C24) -> 1D-myo-inositol 1-phosphate + ceramide-2' (C24)  (endoplasmic reticulum)
   Genes: ISC1

70. IPS phospholipase C, EC 3.1.4.-
   H2O + inositol-P-ceramide B' (C26) -> 1D-myo-inositol 1-phosphate + ceramide-2' (C26)  (endoplasmic reticulum)
   Genes: ISC1

71. IPS phospholipase C, EC 3.1.4.-
   H2O + inositol-P-ceramide B (C24) -> 1D-myo-inositol 1-phosphate + ceramide-2 (C24)  (endoplasmic reticulum)
   Genes: ISC1

72. IPS phospholipase C, EC 3.1.4.-
   H2O + inositol-P-ceramide B (C26) -> 1D-myo-inositol 1-phosphate + ceramide-2 (C26)  (endoplasmic reticulum)
   Genes: ISC1

73. IPS phospholipase C, EC 3.1.4.-
   H2O + inositol-P-ceramide C (C24) -> 1D-myo-inositol 1-phosphate + ceramide-3 (C24)  (endoplasmic reticulum)
   Genes: ISC1

74. IPS phospholipase C, EC 3.1.4.-
   H2O + inositol-P-ceramide C (C26) -> 1D-myo-inositol 1-phosphate + ceramide-3 (C26)  (endoplasmic reticulum)
   Genes: ISC1

75. IPS phospholipase C, EC 3.1.4.-
   H2O + inositol-P-ceramide D (C24) -> 1D-myo-inositol 1-phosphate + ceramide-4 (C24)  (endoplasmic reticulum)
   Genes: ISC1

76. IPS phospholipase C, EC 3.1.4.-
   H2O + inositol-P-ceramide D (C26) -> 1D-myo-inositol 1-phosphate + ceramide-4 (C26)  (endoplasmic reticulum)
   Genes: ISC1

77. serine palmitotransferase, EC 2.3.1.50
   L-serine + palmitoyl-CoA -> 3-ketosphinganine + CO2 + CoA  (endoplasmic reticulum)
   Genes: (TSC3 and LCB2 and LCB1) or (LCB2 and LCB1)

78. 3-dehydrosphinganine reductase, EC 1.1.1.102
   3-ketosphinganine + 2 H+ + NADPH -> NADP(+) + sphinganine  (endoplasmic reticulum)
   Genes: TSC10